Citrate cycle (TCA cycle) - Allofrancisella guangzhouensis
KEGG pathway fgu00020
Organism: Allofrancisella guangzhouensis (Prokaryotes > Bacteria > other Gammaproteobacteria > Allofrancisella)
Genes are placed on KEGG's reference pathway by orthology. The organism may not use every step.
Only part of this genome's gene assignments is listed here.
Class: Metabolism > Carbohydrate metabolism

## Citrate cycle, second carbon oxidation, 2-oxoglutarate => oxaloacetate (module M00011, complete in this genome)
Step 1: 2-Oxoglutarate + Enzyme N6-(lipoyl)lysine => [Dihydrolipoyllysine-residue succinyltransferase] S-succinyldihydrolipoyllysine. Reaction R00621 then R03316 or R01700.
Step 2: [Dihydrolipoyllysine-residue succinyltransferase] S-succinyldihydrolipoyllysine <=> Succinyl-CoA + Enzyme N6-(dihydrolipoyl)lysine. Reaction R02570.
Step 3: Enzyme N6-(dihydrolipoyl)lysine <=> Enzyme N6-(lipoyl)lysine. Enzyme N6-(dihydrolipoyl)lysine + NAD+ <=> Enzyme N6-(lipoyl)lysine + NADH + H+ (R07618, EC 1.8.1.4). Catalysed by dihydrolipoyl dehydrogenase: SD28_03235.
Step 4: Succinyl-CoA <=> Succinate. ATP + Succinate + CoA <=> ADP + Orthophosphate + Succinyl-CoA (R00405, EC 6.2.1.5). Catalysed by succinyl-CoA synthetase alpha subunit: SD28_03400; succinyl-CoA synthetase beta subunit: sucC (SD28_03405).
Step 5: Succinate <=> Fumarate. Quinone + Succinate <=> Hydroquinone + Fumarate (R02164, EC 1.3.5.1). Catalysed by succinate dehydrogenase flavoprotein subunit: sdhA (SD28_00865); succinate dehydrogenase iron-sulfur subunit: sdhB (SD28_00860); succinate dehydrogenase membrane anchor subunit: SD28_00870.
Step 6: Fumarate <=> (S)-Malate. (S)-Malate <=> Fumarate + H2O (R01082, EC 4.2.1.2). Catalysed by fumarate hydratase, class II: aspA (SD28_04815).
Step 7: (S)-Malate => Oxaloacetate. Reaction R00342 or R00361.

## Pyruvate oxidation, pyruvate => acetyl-CoA (module M00307, complete in this genome)
Step 1: Pyruvate + Thiamin diphosphate => 2-(alpha-Hydroxyethyl)thiamine diphosphate. Pyruvate + Thiamin diphosphate <=> 2-(alpha-Hydroxyethyl)thiamine diphosphate + CO2 (R00014, EC 1.2.4.1). Catalysed by pyruvate dehydrogenase E1 component: aceE (SD28_03225).
Step 2: 2-(alpha-Hydroxyethyl)thiamine diphosphate + Enzyme N6-(lipoyl)lysine <=> [Dihydrolipoyllysine-residue acetyltransferase] S-acetyldihydrolipoyllysine + Thiamin diphosphate (R03270, EC 1.2.4.1). Catalysed by pyruvate dehydrogenase E1 component: aceE.
Step 3: [Dihydrolipoyllysine-residue acetyltransferase] S-acetyldihydrolipoyllysine <=> Acetyl-CoA + Enzyme N6-(dihydrolipoyl)lysine. Acetyl-CoA + Enzyme N6-(dihydrolipoyl)lysine <=> CoA + [Dihydrolipoyllysine-residue acetyltransferase] S-acetyldihydrolipoyllysine (R02569, EC 2.3.1.12). Catalysed by pyruvate dehydrogenase E2 component (dihydrolipoyllysine-residue acetyltransferase): aceF (SD28_03230).
Alternative to steps 1-3: Pyruvate => Acetyl-CoA. Pyruvate + CoA + NAD+ <=> Acetyl-CoA + CO2 + NADH + H+ (R00209, EC 1.2.1.104). Catalysed by pyruvate dehydrogenase E1 component: aceE; dihydrolipoyl dehydrogenase: SD28_03235; pyruvate dehydrogenase E2 component (dihydrolipoyllysine-residue acetyltransferase): aceF.
Step 4: Enzyme N6-(dihydrolipoyl)lysine <=> Enzyme N6-(lipoyl)lysine. Reaction R07618 (SD28_03235), as in step 3 of module M00011.

## Citrate cycle, first carbon oxidation, oxaloacetate => 2-oxoglutarate (module M00010, complete in this genome)
Step 1: Oxaloacetate + Acetyl-CoA <=> Citrate. Citrate + CoA <=> Acetyl-CoA + H2O + Oxaloacetate (R00351, EC 2.3.3.1). Catalysed by citrate synthase: gltA (SD28_00880).
Step 2: Citrate <=> Isocitrate. Reaction R01325 then R01900 or R01324.
Step 3: Isocitrate => 2-Oxoglutarate. Isocitrate + NADP+ <=> Oxalosuccinate + NADPH + H+ (R01899, EC 1.1.1.42). Catalysed by isocitrate dehydrogenase: SD28_06810. Then: Oxalosuccinate <=> 2-Oxoglutarate + CO2 (R00268, EC 1.1.1.42). Catalysed by isocitrate dehydrogenase: SD28_06810. Alternatively: Isocitrate + NADP+ <=> 2-Oxoglutarate + CO2 + NADPH + H+ (R00267, EC 1.1.1.42). Catalysed by isocitrate dehydrogenase: SD28_06810.

## Modules complete in this genome
Citrate cycle, first carbon oxidation, oxaloacetate => 2-oxoglutarate (M00010)
Citrate cycle, second carbon oxidation, 2-oxoglutarate => oxaloacetate (M00011)
Gluconeogenesis, oxaloacetate => fructose-6P (M00003)
Pyruvate oxidation, pyruvate => acetyl-CoA (M00307)
